Cell wall organisation > pectin > rhamnogalacturonan I > biosynthesis > beta-1,4-galactosyltransferase
Sorghum bicolor, MapMan bin assignment (PLAZA 5.0)

Identifier: 21.3.2.1.3
Parent bin: Cell wall organisation > pectin > rhamnogalacturonan I > biosynthesis

Genes assigned to this bin (3):
- LOC8072911 (galactan beta-1,4-galactosyltransferase GALS1)
- LOC8073834 (galactan beta-1,4-galactosyltransferase GALS1)
- LOC8083472 (galactan beta-1,4-galactosyltransferase GALS1)
